MapMan bin: Protein translocation > chloroplast > thylakoid membrane Tat translocation system > component HCF106
Species: Saccharum spontaneum
Database: MapMan bin assignment (PLAZA 5.0)
Identifier: 23.1.6.3
Parent bin: Protein translocation > chloroplast > thylakoid membrane Tat translocation system

Genes assigned to this bin (3):
- Sspon.05G0012510-1A
- Sspon.05G0012510-3C
- Sspon.05G0012510-4D
